76258.3 (emmamglass/ProbioticsAndWomensHealth): Fatty acid elongation
Organism: Vibrio rumoiensis
18 reactions and 5 genes.
The model file names no subsystems; reactions are grouped by the subsystem or pathway that their identifiers have in BiGG, VMH, KEGG or MetaCyc, so a group may be only a fragment of its pathway.
Gene identifiers with a prefix, such as vni:VIBNI_A0031, appear to be sequence matches in KEGG and can belong to other species.

1. 3-ketoacyl-CoA thiolase (rxn19982_c), EC 2.3.1.16
   3-Oxododecanoyl-CoA + CoA ⇌ Acetyl-CoA + Decanoyl-CoA  (cytosol)
   Genes: vni:VIBNI_A0031 or vcy:IX92_03865

2. Acetyl-Coa C-Acyltransferase, Putative / 3-Ketoacyl-Coa Thiolase, Putative (rxn19980_c), EC 2.3.1.16, 2.3.1.9
   Acetyl-CoA + Butyryl-CoA ⇌ 3-Oxohexanoyl-CoA + CoA  (cytosol)
   Genes: vni:VIBNI_A0031 or vcy:IX92_03865

3. 3-Hydroxyacyl-Coa Dehydrogenase (C6:0) (rxn34734_c), EC 1.1.1.211, 1.1.1.35
   NADH + H+ + 3-Oxohexanoyl-CoA ⇌ NAD + (S)-Hydroxyhexanoyl-CoA  (cytosol)
   Genes: vtu:IX91_04825 or vni:VIBNI_A0032

4. Enoyl-Coa Hydratase (C6:0) (rxn34728_c), EC 4.2.1.-, 4.2.1.17, 4.2.1.74
   (S)-Hydroxyhexanoyl-CoA ⇌ H2O + (2E)-Hexenoyl-CoA  (cytosol)
   Genes: vtu:IX91_04825 or dex:HWD60_13890 or vni:VIBNI_A0032

5. 3-ketoacyl-CoA thiolase (rxn19979_c), EC 2.3.1.155, 2.3.1.16
   3-Oxopalmitoyl-CoA + CoA ⇌ Acetyl-CoA + Myristoyl-CoA  (cytosol)
   Genes: vni:VIBNI_A0031 or vcy:IX92_03865

6. Acetyl-Coa C-Acyltransferase, Putative / 3-Ketoacyl-Coa Thiolase, Putative (rxn19989_c), EC 2.3.1.16
   Acetyl-CoA + Hexanoyl-CoA ⇌ 3-Oxooctanoyl-CoA + CoA  (cytosol)
   Genes: vni:VIBNI_A0031 or vcy:IX92_03865

7. 3-Hydroxyacyl-Coa Dehydrogenase (C8:0) (rxn34735_c), EC 1.1.1.211, 1.1.1.35
   NADH + H+ + 3-Oxooctanoyl-CoA ⇌ (S)-Hydroxyoctanoyl-CoA + NAD  (cytosol)
   Genes: vtu:IX91_04825 or vni:VIBNI_A0032

8. Enoyl-Coa Hydratase (C8:0) (rxn34729_c), EC 4.2.1.17, 4.2.1.74
   (S)-Hydroxyoctanoyl-CoA ⇌ H2O + (2E)-Octenoyl-CoA  (cytosol)
   Genes: vtu:IX91_04825 or dex:HWD60_13890 or vni:VIBNI_A0032

9. 3-ketoacyl-CoA thiolase (rxn19986_c), EC 2.3.1.16
   3-Oxotetradecanoyl-CoA + CoA ⇌ Acetyl-CoA + Lauroyl-CoA  (cytosol)
   Genes: vni:VIBNI_A0031 or vcy:IX92_03865

10. 3-ketoacyl-CoA thiolase (rxn19988_c), EC 2.3.1.16
   3-Oxodecanoyl-CoA + CoA ⇌ Acetyl-CoA + Octanoyl-CoA  (cytosol)
   Genes: vni:VIBNI_A0031 or vcy:IX92_03865

11. Enoyl-Coa Hydratase (C10:0) (rxn34730_c), EC 4.2.1.17, 4.2.1.74
   (S)-Hydroxydecanoyl-CoA ⇌ H2O + (2E)-Decenoyl-CoA  (cytosol)
   Genes: vtu:IX91_04825 or dex:HWD60_13890 or vni:VIBNI_A0032

12. 3-Hydroxyacyl-Coa Dehydrogenase (C12:0) (rxn34737_c), EC 1.1.1.211, 1.1.1.35
   NADH + H+ + 3-Oxododecanoyl-CoA ⇌ (S)-3-Hydroxydodecanoyl-CoA + NAD  (cytosol)
   Genes: vtu:IX91_04825 or vni:VIBNI_A0032

13. Enoyl-Coa Hydratase (C12:0) (rxn34731_c), EC 4.2.1.17, 4.2.1.74
   (S)-3-Hydroxydodecanoyl-CoA ⇌ H2O + (2E)-Dodecenoyl-CoA  (cytosol)
   Genes: vtu:IX91_04825 or dex:HWD60_13890 or vni:VIBNI_A0032

14. 3-Hydroxyacyl-Coa Dehydrogenase (C14:0) (rxn34738_c), EC 1.1.1.211, 1.1.1.35
   NADH + H+ + 3-Oxotetradecanoyl-CoA ⇌ (S)-3-Hydroxytetradecanoyl-CoA + NAD  (cytosol)
   Genes: vtu:IX91_04825 or vni:VIBNI_A0032

15. Enoyl-Coa Hydratase (C14:0) (rxn34732_c), EC 4.2.1.17, 4.2.1.74
   (S)-3-Hydroxytetradecanoyl-CoA ⇌ H2O + (2E)-Tetradecenoyl-CoA  (cytosol)
   Genes: vtu:IX91_04825 or dex:HWD60_13890 or vni:VIBNI_A0032

16. 3-Hydroxyacyl-Coa Dehydrogenase (C16:0) (rxn34739_c), EC 1.1.1.211, 1.1.1.35
   NADH + H+ + 3-Oxopalmitoyl-CoA ⇌ (S)-3-Hydroxyhexadecanoyl-CoA + NAD  (cytosol)
   Genes: vtu:IX91_04825 or vni:VIBNI_A0032

17. Enoyl-Coa Hydratase (C16:0) (rxn34733_c), EC 4.2.1.17, 4.2.1.74
   (S)-3-Hydroxyhexadecanoyl-CoA ⇌ H2O + (2E)-Hexadecenoyl-CoA  (cytosol)
   Genes: vtu:IX91_04825 or dex:HWD60_13890 or vni:VIBNI_A0032

18. (3S)-3-Hydroxyacyl-CoA hydro-lyase (rxn06216_c), EC 4.2.1.-, 4.2.1.134, 4.2.1.17
   (S)-3-Hydroxyacyl-CoA ⇌ trans-2-Enoyl-CoA + H2O  (cytosol)
   Genes: dex:HWD60_13890

Genes: vni:VIBNI_A0031, vcy:IX92_03865, vtu:IX91_04825, vni:VIBNI_A0032, dex:HWD60_13890